Pathway: RNA degradation - Salimicrobium jeotgali
KEGG pathway sje03018
Organism: Salimicrobium jeotgali (Prokaryotes > Bacteria > Bacilli > Salimicrobium)
Derived from the reference map by orthology, which does not show that the pathway is active here.
Class: Genetic Information Processing > Folding, sorting and degradation

Genes:
  AAV35_003525: phosphopyruvate hydratase [K01689; EC 4.2.1.11]
  AAV35_006860: polyribonucleotide nucleotidyltransferase [K00962; EC 2.7.7.8]
  AAV35_003570: ribonuclease R [K12573; EC 3.1.13.1]
  AAV35_011825: DEAD/DEAH box helicase [K05592; EC 5.6.2.7]
  AAV35_006020: ATP-dependent DNA helicase [K03654; EC 5.6.2.4]
  AAV35_002205: transcription termination factor Rho [K03628]
  AAV35_006770: ribonuclease Y [K18682; EC 3.1.-.-]
  AAV35_007725: ribonuclease J [K12574; EC 3.1.-.-]
  AAV35_004660: 6-phosphofructokinase [K00850; EC 2.7.1.11]
  AAV35_005380: molecular chaperone DnaK [K04043]
  AAV35_011560: chaperonin GroL [K04077; EC 5.6.1.7]
  AAV35_006730: RNA chaperone Hfq [K03666]
